Coenzyme metabolism > iron-sulfur cluster assembly machinery > cytosolic CIA system > assembly phase > electron donor complex
Populus trichocarpa, MapMan bin assignment (PLAZA 5.0)

Identifier: 7.11.3.1.1
Parent bin: Coenzyme metabolism > iron-sulfur cluster assembly machinery > cytosolic CIA system > assembly phase
Child terms with annotated genes: Coenzyme metabolism > iron-sulfur cluster assembly machinery > cytosolic CIA system > assembly phase > electron donor complex > component DRE2 (2); Coenzyme metabolism > iron-sulfur cluster assembly machinery > cytosolic CIA system > assembly phase > electron donor complex > component TAH18 (1)

Coenzyme metabolism > iron-sulfur cluster assembly machinery > cytosolic CIA system > assembly phase > electron donor complex > component DRE2 (2):
- LOC7468751 (anamorsin homolog)
- LOC7492497 (anamorsin homolog)

Coenzyme metabolism > iron-sulfur cluster assembly machinery > cytosolic CIA system > assembly phase > electron donor complex > component TAH18 (1):
LOC7456817
